Bacterial secretion system - Mycobacterium orygis
KEGG pathway mory03070
Organism: Mycobacterium orygis (Prokaryotes > Bacteria > Actinomycetota > Mycobacterium)
Projected from a reference pathway through KEGG orthologs, so not all of it need apply to this organism.
Only part of this genome's gene assignments is listed here.
Class: Environmental Information Processing > Membrane transport

Gram-negative bacteria secrete a wide range of proteins whose functions include biogenesis of organelles, such as pilli and flagella, nutrient acquisition, virulence, and efflux of drugs and other toxins. Six distinct secretion systems have been shown to mediate protein export through the inner and outer membranes of Gram-negative bacteria. These pathways are highly conserved throughout the Gram-negative bacterial species. In Gram-positive bacteria, secreted proteins are commonly translocated across the single membrane by the Sec pathway or the two-arginine (Tat) pathway.

Genes
* secA2 (MO_001919): preprotein translocase subunit SecA [K03070; EC 7.4.2.8]
* secA (MO_003386): preprotein translocase subunit SecA [K03070; EC 7.4.2.8]
* secD (MO_002715): preprotein translocase subunit SecD [K03072]
* secE (MO_000679): preprotein translocase subunit SecE [K03073]
* secF (MO_002714): preprotein translocase subunit SecF [K03074]
* secG (MO_001546): preprotein translocase subunit SecG [K03075]
* secY (MO_000779): preprotein translocase subunit SecY [K03076]
* ffh (MO_003047): signal recognition particle subunit SRP54 [K03106; EC 3.6.5.4]
* ftsY (MO_003052): fused signal recognition particle receptor [K03110]
* tatA (MO_002195): sec-independent protein translocase protein TatA [K03116]
* tatB (MO_001314): sec-independent protein translocase protein TatB [K03117]
* tatC (MO_002194): sec-independent protein translocase protein TatC [K03118]
* yajC (MO_002716): preprotein translocase subunit YajC [K03210]
* yidC (MO_004079): YidC/Oxa1 family membrane protein insertase [K03217]
